Organism: Mus musculus (translated from human by orthology)
Evidence: text mining, prediction, high-throughput screens or automatic expansion of pathway diagrams; not curated as such by hand

Text-mined or predicted regulation:
- Epas1 (Endothelial PAS domain-containing protein 1) regulates transcription of [this gene product] [PAZAR, DoRothEA confidence D; PMID 20061373]
- Esr1 (Estrogen receptor) regulates transcription of [this gene product] [HTRIdb, PAZAR, DoRothEA confidence D; PMID 18414489]
- Hif1a (Hypoxia-inducible factor 1-alpha) regulates transcription of [this gene product] [ARACNe-GTEx, HTRIdb, PAZAR, DoRothEA confidence D; PMID 19828020]
- Myb induces transcription of [this gene product] [GEREDB; PMID 20604837]
- Pitx2 (Pituitary homeobox 2) induces transcription of [this gene product] [ExTRI; PMID 17982271]
- Transcription factors without a cited paper, each regulates transcription of [this gene product]: Atf3, Nfkb2, Onecut1, Smad3 [ReMap, DoRothEA confidence D]; Cebpa, Ctcf, Egr1, Foxa1, Gata2, Gata3, Hnf4a, Prdm14, Stat1, Tfap2c [PAZAR, DoRothEA confidence D]; Ep300 [ENCODE-proximal]; Foxa2 [HOCOMOCO, ReMap, DoRothEA confidence C]

Target: Plod2
Identifier: Q9R0B9
Protein name: Procollagen-lysine,2-oxoglutarate 5-dioxygenase 2